Nitrate reduction (denitrification) in Colwellia chukchiensis

Class: Nitrogen metabolism. Proteins placed by automatic annotation (unreviewed entries).

Sub-pathway: dinitrogen from nitrate
Step 4 of 4: nitrous-oxide reductase (EC 1.7.2.4). Genes: nosZ (SAMN05216262_104196, A0A1H7LMR3)
  N2 + 2 Fe(III)-[cytochrome c] + H2O = nitrous oxide + 2 Fe(II)-[cytochrome c] + 2 H(+) [RHEA:43108]
